One subsystem of Path2Models BMID000000142359, a genome-scale metabolic model of Fervidicoccus fontis (strain DSM 19380 / VKM B-2539 / Kam940): 3 reactions and 1 gene.
The model assigns no subsystems; reactions are grouped by the KEGG pathway of their KEGG reaction, so a group may be only a fragment of its pathway. Arrows are two-way because the pipeline did not curate directions.

1. L-tyrosine:2-oxoglutarate aminotransferase, EC 2.6.1.1, 2.6.1.5, 2.6.1.57, 2.6.1.9
   2-oxoglutarate + L-tyrosine zwitterion <=> 3-(4-hydroxyphenyl)pyruvate + L-glutamate  (intracellular)
   Genes: FFONT_RS04390

2. L-Tyrosine:oxygen oxidoreductase (deaminating), EC 1.4.3.2
   H(+) + H2O + dioxygen + L-tyrosine zwitterion <=> H(+) + NH4(+) + 3-(4-hydroxyphenyl)pyruvate + hydrogen peroxide  (intracellular)
   Genes: FFONT_RS04390

3. L-tyrosine:pyruvate aminotransferase, EC 2.6.1.58
   pyruvate + L-tyrosine zwitterion <=> 3-(4-hydroxyphenyl)pyruvate + L-alanine zwitterion  (intracellular)
   Genes: FFONT_RS04390

Subsystem: Tyrosine metabolism